One subsystem of EMBL GEMs Paeniglutamicibacter antarcticus W2, a genome-scale metabolic model of Paeniglutamicibacter antarcticus W2: 3 reactions and 5 genes.
The model file names no subsystems; reactions are grouped by the subsystem or pathway that their identifiers have in BiGG, VMH, KEGG or MetaCyc, so a group may be only a fragment of its pathway.

1. Alcohol dehydrogenase  glycerol  NADP, EC 1.1.1.72
   D-Glyceraldehyde + H+ + Nicotinamide adenine dinucleotide phosphate - reduced → Glycerol + Nicotinamide adenine dinucleotide phosphate  (cytosol)
   Genes: WP_068736247.1

2. Dihydroxyacetone kinase, EC 2.7.1.29
   ATP + Dihydroxyacetone → ADP + Dihydroxyacetone phosphate + H+  (cytosol)
   Genes: WP_068734693.1

3. D-Glyceraldehyde dehydrogenase, EC 1.2.1.3
   D-Glyceraldehyde + H2O + Nicotinamide adenine dinucleotide → (R)-Glycerate + 2 H+ + Nicotinamide adenine dinucleotide - reduced  (cytosol)
   Genes: WP_068732565.1 or WP_068735474.1 or WP_068737684.1

Subsystem: Glycerolipid metabolism